MapMan bin: External stimuli response > drought > stomatal closure signalling > calcium sensor (CAS)
Species: Lonicera japonica
Database: MapMan bin assignment (PLAZA 5.0)
Identifier: 26.5.1.2
Parent bin: External stimuli response > drought > stomatal closure signalling

Genes assigned to this bin (1):
- Lj9A434T79
